Dimethylallyl diphosphate biosynthesis in Paraburkholderia bryophila

Class: Isoprenoid biosynthesis. Proteins placed by automatic annotation (unreviewed entries).

Sub-pathway: dimethylallyl diphosphate from (2E)-4-hydroxy-3-methylbutenyl diphosphate
Step 1 of 1: 4-hydroxy-3-methylbut-2-enyl diphosphate reductase (EC 1.17.7.4). Genes: ispH (GGD40_003368, A0A7Z0AYM6)
  isopentenyl diphosphate + 2 oxidized [2Fe-2S]-[ferredoxin] + H2O = (2E)-4-hydroxy-3-methylbut-2-enyl diphosphate + 2 reduced [2Fe-2S]-[ferredoxin] + 2 H(+) [RHEA:24488]
  dimethylallyl diphosphate + 2 oxidized [2Fe-2S]-[ferredoxin] + H2O = (2E)-4-hydroxy-3-methylbut-2-enyl diphosphate + 2 reduced [2Fe-2S]-[ferredoxin] + 2 H(+) [RHEA:24825]
Step 1 of 1: 4-hydroxy-3-methylbut-2-enyl diphosphate reductase (EC 1.17.7.4). Genes: ispH (GGD40_005809, A0A7Z0BAD8)
  dimethylallyl diphosphate + 2 oxidized [2Fe-2S]-[ferredoxin] + H2O = (2E)-4-hydroxy-3-methylbut-2-enyl diphosphate + 2 reduced [2Fe-2S]-[ferredoxin] + 2 H(+) [RHEA:24825]
  isopentenyl diphosphate + 2 oxidized [2Fe-2S]-[ferredoxin] + H2O = (2E)-4-hydroxy-3-methylbut-2-enyl diphosphate + 2 reduced [2Fe-2S]-[ferredoxin] + 2 H(+) [RHEA:24488]
